Glycolysis / Gluconeogenesis in Diaphorobacter polyhydroxybutyrativorans SL 205
Subsystem of EMBL GEMs Diaphorobacter polyhydroxybutyrativorans SL 205, a genome-scale metabolic model of Diaphorobacter polyhydroxybutyrativorans SL 205. It holds 19 reactions and 23 genes.
The model file names no subsystems; reactions are grouped by the subsystem or pathway that their identifiers have in BiGG, VMH, KEGG or MetaCyc, so a group may be only a fragment of its pathway.

- Ethanol + NADP+ <-> Acetaldehyde + H+ + NADPH in the cytosol. Alcohol dehydrogenase (ethanol, NADP) (EC 1.1.1.1, 1.1.1.184, 1.1.1.2), encoded by BA022_RS10190 [WP_058130996_1] or BA022_RS11870 [WP_088887608_1] or BA022_RS13620 [WP_088887814_1].
- D-Glycerate 2-phosphate <-> H2O + Phosphoenolpyruvate in the cytosol. Enolase (EC 4.2.1.11), encoded by eno [WP_015912643_1].
- ADP + H+ + Phosphoenolpyruvate -> ATP + Pyruvate in the cytosol. Pyruvate kinase (EC 2.7.1.40), encoded by pyk [WP_015914538_1] or fabF [WP_088886231_1].
- CoA + NAD+ + Pyruvate -> Acetyl-CoA + CO2 + NADH in the cytosol. Pyruvate dehydrogenase (EC 2.3.1.12), encoded by (lpdA [WP_088886614_1] and aceF [WP_088886877_1] and aceE [WP_088886878_1]) or (lpdA [WP_088886876_1] and aceF [WP_088886877_1] and aceE [WP_088886878_1]).
- ATP + H2O + Pyruvate -> AMP + 2 H+ + Phosphoenolpyruvate + Phosphate in the cytosol. Phosphoenolpyruvate synthase (EC 2.7.9.2), encoded by ppsA [WP_011806032_1].
- Beta D glucose 6 phosphate <-> D-Fructose 6-phosphate in the cytosol. Glucose 6 phosphate isomerase (EC 5.3.1.9), encoded by pgi [WP_088887578_1].
- ATP + D-Fructose 6-phosphate -> ADP + D-Fructose 1,6-bisphosphate + H+ in the cytosol. Phosphofructokinase (EC 2.7.1.11), encoded by BA022_RS00685 [WP_088886243_1].
- D-Fructose 1,6-bisphosphate <-> Dihydroxyacetone phosphate + Glyceraldehyde 3-phosphate in the cytosol. Fructose-bisphosphate aldolase (EC 4.1.2.13), encoded by fba [WP_015914537_1].
- Dihydroxyacetone phosphate <-> Glyceraldehyde 3-phosphate in the cytosol. Triose-phosphate isomerase (EC 5.3.1.1), encoded by WP_088888593.1.
- Glyceraldehyde 3-phosphate + NAD+ + Phosphate <-> 3-Phospho-D-glyceroyl phosphate + H+ + NADH in the cytosol. Glyceraldehyde-3-phosphate dehydrogenase (EC 1.2.1.59), encoded by gap [WP_088888167_1].
- 3-Phospho-D-glycerate + ATP <-> 3-Phospho-D-glyceroyl phosphate + ADP in the cytosol. Phosphoglycerate kinase (EC 2.7.2.3), encoded by BA022_RS15715 [WP_088888067_1].
- D-Fructose 1,6-bisphosphate + H2O -> D-Fructose 6-phosphate + Phosphate in the cytosol. Fructose-bisphosphatase (EC 3.1.3.11), encoded by BA022_RS02490 [WP_015913677_1].
- D-Glucose 6-phosphate <-> D-Fructose 6-phosphate in the cytosol. Glucose-6-phosphate isomerase (EC 5.3.1.9), encoded by pgi [WP_088887578_1].
- ATP + D-Glucose -> ADP + D-Glucose 6-phosphate + H+ in the cytosol. Hexokinase (D-glucose:ATP) (EC 2.7.1.2), encoded by BA022_RS12670 [WP_088887716_1].
- GTP + Oxaloacetate -> CO2 + GDP + Phosphoenolpyruvate in the cytosol. PEPCK re (EC 4.1.1.32), encoded by BA022_RS14775 [WP_088887959_1].
- D-Glycerate 2-phosphate <-> 3-Phospho-D-glycerate in the cytosol. Phosphoglycerate mutase (EC 5.4.2.12), encoded by gpmA [WP_088888426_1] or BA022_RS04665 [WP_088888512_1].
- Glycogen + Phosphate -> D-Glucose 1-phosphate in the cytosol. Glycogen phosphorylase, no gene assigned.
- ATP + D-Glucose 1-phosphate + H+ -> ADPglucose + Diphosphate in the cytosol. Glucose-1-phosphate adenylyltransferase (EC 2.7.7.27), encoded by galU [WP_011806049_1].
- ADPglucose -> ADP + Glycogen + H+ in the cytosol. Glycogen synthase (ADPGlc) (EC 2.4.1.21), encoded by BA022_RS14245 [WP_088887882_1].